Organism: Linum usitatissimum
Source: FlaxCyc enzyme list, placed on PMN pathways by enzyme name (computationally predicted pathway/genome database)

Steps:
1. H+ + H2O + 2'-deoxycytidine => 2'-deoxyuridine + ammonium (EC 3.5.4.5)
   enzyme: deoxycytidine deaminase, encoded by LUS10007654.G, LUS10018355.G
2. 2'-deoxyuridine + ATP => H+ + dUMP + ADP (EC 2.7.1.145, 2.7.1.21)
   no enzyme is linked to this step in the database
3. a 5,10-methylenetetrahydrofolate + dUMP => dTMP + a 7,8-dihydrofolate (EC 2.1.1.45)
   enzyme: thymidylate synthase, encoded by LUS10040434.G, LUS10023550.G, LUS10023549.G
4. thymidine + ATP => H+ + dTMP + ADP (EC 2.7.1.145, 2.7.1.21)
   enzyme: thymidine kinase, encoded by LUS10030189.G, LUS10012347.G, LUS10016925.G, LUS10006394.G, LUS10038804.G, LUS10039055.G
5. 2'-deoxycytidine + a nucleoside triphosphate => dCMP + a nucleoside diphosphate + H+ (EC 2.7.1.74)
   enzyme: 2'-deoxycytidine kinase, encoded by LUS10008257.G, LUS10016950.G
   follows step 1

Genes (13): LUS10007654.G, LUS10018355.G, LUS10040434.G, LUS10023550.G, LUS10023549.G, LUS10030189.G, LUS10012347.G, LUS10016925.G, LUS10006394.G, LUS10038804.G, LUS10039055.G, LUS10008257.G, LUS10016950.G

The pathway described above is: pyrimidine deoxyribonucleosides salvage

Identifier: PWY-7199
Pathway class: Pyrimidine Nucleotide Salvage
Part of: superpathway of pyrimidine deoxyribonucleoside salvage
Linked pathways: dTMP -> pyrimidine deoxyribonucleotide phosphorylation; dCMP -> pyrimidine deoxyribonucleotide phosphorylation
Evidence in the reference record: computational

Summary (from the reference record of this pathway):
General Background Deoxyribonucleotides are synthesised de novo at the diphosphate level through reduction of the 2’-hydroxyl group of the corresponding ribonucleotides (see pyrimidine deoxyribonucleotides de novo biosynthesis I). This reduction is mediated by the key enzyme ribonucleoside-diphosphate reductase. The de novo synthesis of ribonucleotides is very expensive, and organisms have adapted to salvage potential precursors from their environment. Since nucleotides can not be imported into the cell due to the negative charge of the phosphate groups, salvage is limited to free bases and nucleosides. Salvage is very important for many types of organisms and cells. It has been shown that in quiescent or terminally differentiated mammalian cells, resting in the G0 phase, ribonucleotide reductase is not produced due to a block during transcription and the cells rely on salvage for deoxyribonucleotides for DNA repair [PMID 3044582, 1696835]. Similarly, the salvage pathway is the sole provider of deoxyribonucleotides to be used in DNA repair or mitochondrial DNA replication in G1 cells. Studies with the plant Arabidopsis thaliana showed that uracil salvage is necessary for early development [PMID 19563437] and that uridine salvage plays a crucial role in photoassimilate allocation and partioning [PMID 21828290]. The deoxyribonucleosides enter through the cell membrane by facilitated diffusion via a low affinity, high capacity, non-concentrative nucleoside carrier protein with a wide specificity, possessed by almost all animal cells [PMID 3048401]. The next step in the salvage pathway is the phosphorylation of the nucleosides to monophosphates. Once phosphorylation occurs, the nucleotides are trapped intracellularly due to their negative charge. About This Pathway Deoxyribonucleoside kinases salvage deoxyribonucleosides by phosphorylating them at the 5' position. The key enzymes in the salvage of pyrimidine deoxyribonucleosides are thymidine kinase (EC 2.7.1.21) (which also phosphorylates deoxyuridine) and deoxycytidine kinase (EC 2.7.1.74). This salvage pathway is well characterized in bacteria [PMID 402352], mammals [PMID 7494863], and plants [PMID 22897443]. Mammalian cells contain both of these kinases. In humans deoxycytidine kinase is encoded by the DCK gene, while two isozymes, encoded by TK1 and TK2, catalyze thymidine kinase activity [PMID 6281270, 8380161]. Arabidopsis thaliana posseses two thymidine kinase genes (TK1a and TK1b), and a broad substrate range deoxynucleoside kinase encoded by a single DNK gene that can phosphorylate both 2'-deoxyuridine and 2'-deoxycytidine [PMID 22897443]. Most eubacteria also employ this salvage pathway. However, some organisms, including Escherichia coli and Salmonella enterica enterica serovar Typhi, lack the enzyme that phosphorylates deoxycytidine. The yeast Saccharomyces cerevisiae does not have any deoxyribonucleoside kinases, and thus does not possess this pathway. In addition to these two kinases, the pathway also shows how 2'-deoxycytidine can be salvaged for the synthesis of deoxythymidine nucleotides. This is enabled by deamination to 2'-deoxyuridine, followed by phosphorylation by thymidine kinase to form dUMP. The latter can be converted directly to dTMP by the action of thymidylate synthase (EC 2.1.1.45).
